Acarbose and validamycin biosynthesis - Streptomyces deccanensis
KEGG pathway sdec00525
Organism: Streptomyces deccanensis (Prokaryotes > Bacteria > Actinomycetota > Streptomyces)
The steps and any description are KEGG's general ones. This genome's genes are matched to them by orthology.
Class: Metabolism > Biosynthesis of other secondary metabolites

[Reactions]
* Acarbose => Acarbose 7IV-phosphate. ATP + Acarbose <=> ADP + Acarbose 7IV-phosphate (R11184, EC 2.7.1.187). Catalysed by acarbose 7IV-phosphotransferase: L3078_35440.
* D-Glucose 1-phosphate => dTDP-glucose. dTTP + D-Glucose 1-phosphate <=> Diphosphate + dTDP-glucose (R02328, EC 2.7.7.24). Catalysed by glucose-1-phosphate thymidylyltransferase: rfbA (L3078_20605).
* dTDP-glucose => dTDP-4-oxo-6-deoxy-D-glucose. dTDP-glucose <=> dTDP-4-oxo-6-deoxy-D-glucose + H2O (R06513, EC 4.2.1.46). Catalysed by dTDP-glucose 4,6-dehydratase: rfbB (L3078_20610), L3078_34470.
